N(7)-methylguanine-tRNA biosynthesis in Paraburkholderia humisilvae

Class: tRNA modification. Proteins placed by automatic annotation (unreviewed entries).

Member: tRNA (guanine(46)-N(7))-methyltransferase (EC 2.1.1.33). Genes: trmB (LMG29542_00197, A0A6J5CWP1)
  guanosine(46) in tRNA + S-adenosyl-L-methionine = N(7)-methylguanosine(46) in tRNA + S-adenosyl-L-homocysteine [RHEA:42708]
